Arginine biosynthesis in Gilvimarinus DA14

Genome GCF_024204685.1 (Gammaproteobacteria); 12 of 12 orthologous groups present.

- ArgA, N-acetylglutamate synthase (COG1246; EC 2.3.1.1): NHM04_RS07805 (WP_254266420.1, 439 aa)
  L-glutamate + acetyl-CoA = N-acetyl-L-glutamate + CoA + H(+)
- ArgJ, Glutamate N-acetyltransferase (ornithine transacetylase) (COG1364; EC 2.3.1.1;EC 2.3.1.35): NHM04_RS14420 (WP_254264460.1, 406 aa)
  L-glutamate + acetyl-CoA = N-acetyl-L-glutamate + CoA + H(+); N(2)-acetyl-L-ornithine + L-glutamate = N-acetyl-L-glutamate + L-ornithine
- ArgB, N-acetylglutamate kinase (COG0548; EC 2.7.2.8): NHM04_RS07805 (WP_254266420.1, 439 aa), NHM04_RS12155 (WP_254264060.1, 300 aa)
  N-acetyl-L-glutamate + ATP = N-acetyl-L-glutamyl 5-phosphate + ADP
- ArgC, N-acetyl-gamma-glutamylphosphate reductase (COG0002; EC 1.2.1.38): NHM04_RS13045 (WP_254266639.1, 348 aa)
  N-acetyl-L-glutamate 5-semialdehyde + phosphate + NADP(+) = N-acetyl-L-glutamyl 5-phosphate + NADPH + H(+)
- ArgD, Acetylornithine aminotransferase (COG0160; EC 2.6.1.11): NHM04_RS01605 (WP_254265310.1, 424 aa), NHM04_RS07905 (WP_254266438.1, 424 aa), NHM04_RS12830 (WP_254264182.1, 422 aa)
  N(2)-acetyl-L-ornithine + 2-oxoglutarate = N-acetyl-L-glutamate 5-semialdehyde + L-glutamate
- ArgD, Acetylornithine aminotransferase (COG4992; EC 2.6.1.11;EC 2.6.1.17): NHM04_RS04575 (WP_254265864.1, 391 aa)
  N(2)-acetyl-L-ornithine + 2-oxoglutarate = N-acetyl-L-glutamate 5-semialdehyde + L-glutamate; N-succinyl-(2S,6S)-2,6-diaminopimelate + 2-oxoglutarate = (S)-2-succinylamino-6-oxoheptanedioate + L-glutamate
- ArgE, Acetylornithine deacetylase (COG0624; EC 3.5.1.16): NHM04_RS04410 (WP_254265833.1, 378 aa), NHM04_RS07800 (WP_254266419.1, 389 aa)
  N(2)-acetyl-L-ornithine + H2O = L-ornithine + acetate
- CarA, Carbamoylphosphate synthase small subunit (COG0505; EC 6.3.5.5): NHM04_RS14720 (WP_254264513.1, 379 aa)
  hydrogencarbonate + L-glutamine + 2 ATP + H2O = carbamoyl phosphate + L-glutamate + 2 ADP + phosphate + 2 H(+)
- CarB, Carbamoylphosphate synthase large subunit (COG0458; EC 6.3.5.5): NHM04_RS14725 (WP_254264514.1, 1073 aa)
  hydrogencarbonate + L-glutamine + 2 ATP + H2O = carbamoyl phosphate + L-glutamate + 2 ADP + phosphate + 2 H(+)
- ArgF, Ornithine carbamoyltransferase (COG0078; EC 2.1.3.3): NHM04_RS04580 (WP_254265865.1, 311 aa)
  carbamoyl phosphate + L-ornithine = L-citrulline + phosphate + H(+)
- ArgG, Argininosuccinate synthase (COG0137; EC 6.3.4.5): NHM04_RS16460 (WP_254264841.1, 406 aa)
  L-citrulline + L-aspartate + ATP = 2-(N(omega)-L-arginino)succinate + AMP + diphosphate + H(+)
- ArgH, Argininosuccinate lyase (COG0165; EC 4.3.2.1): NHM04_RS09460 (WP_254263546.1, 463 aa)
  2-(N(omega)-L-arginino)succinate = fumarate + L-arginine
